Protein biosynthesis > organelle machinery > mitochondrial ribosome > mitochondrial ribosome-associated proteins
Quercus lobata, MapMan bin assignment (PLAZA 5.0)

Identifier: 17.7.1.3
Parent bin: Protein biosynthesis > organelle machinery > mitochondrial ribosome
Child terms with annotated genes: Protein biosynthesis > organelle machinery > mitochondrial ribosome > mitochondrial ribosome-associated proteins > regulatory protein (PNM1) (1); Protein biosynthesis > organelle machinery > mitochondrial ribosome > mitochondrial ribosome-associated proteins > regulatory protein (PPR336) (1); Protein biosynthesis > organelle machinery > mitochondrial ribosome > mitochondrial ribosome-associated proteins > ribosome biogenesis GTPase (SIN2) (1)

Protein biosynthesis > organelle machinery > mitochondrial ribosome > mitochondrial ribosome-associated proteins > regulatory protein (PNM1) (1):
- PNM1 (Pentatricopeptide repeat (PPR) superfamily protein)

Protein biosynthesis > organelle machinery > mitochondrial ribosome > mitochondrial ribosome-associated proteins > regulatory protein (PPR336) (1):
PPR336

Protein biosynthesis > organelle machinery > mitochondrial ribosome > mitochondrial ribosome-associated proteins > ribosome biogenesis GTPase (SIN2) (1):
- LOC115951355 (short integuments 2, mitochondrial-like)
